D-galacturonate degradation I

Organism: Yersinia pestis CO92
Source: YPES214092Cyc 21.5 (computationally predicted pathway/genome database)

Steps:
1. aldehydo-D-galacturonate => D-tagaturonate (EC 5.3.1.12; GALACTUROISOM-RXN)
   enzyme: glucuronate isomerase, encoded by uxaC (YPO0579)
2. H+ + NADH + D-tagaturonate => NAD+ + D-altronate (EC 1.1.1.58; ALTRO-OXIDOREDUCT-RXN)
   enzyme: altronate oxidoreductase, encoded by uxaB (YPO0580)
3. D-altronate => H2O + 2-dehydro-3-deoxy-D-gluconate (EC 4.2.1.7; ALTRODEHYDRAT-RXN)
   enzyme: altronate hydrolase, encoded by uxaA (YPO0581)
4. 2-dehydro-3-deoxy-D-gluconate + ATP => H+ + 2-dehydro-3-deoxy-D-gluconate 6-phosphate + ADP (EC 2.7.1.178, 2.7.1.45; DEOXYGLUCONOKIN-RXN)
   enzyme: 2-dehydro-3-deoxygluconokinase, encoded by kdgK (YPO3990)

Genes (4): uxaC, YPO_RS03890, YPO_RS03895, kdgK

Identifier: GALACTUROCAT-PWY
Synonyms: D-galacturonate catabolism; D-galacturonate degradation
Pathway class: D-Galacturonate Degradation
Part of: superpathway of hexuronide and hexuronate degradation
Linked pathways: 2-dehydro-3-deoxy-D-gluconate 6-phosphate -> Entner-Doudoroff pathway I
Evidence: computational
